Coenzyme metabolism > tetrahydrofolate metabolism > tetrahydrofolate (THF) interconversions
Oropetium thomaeum, MapMan bin assignment (PLAZA 5.0)

Identifier: 7.5.7
Parent bin: Coenzyme metabolism > tetrahydrofolate metabolism
Child terms with annotated genes: Coenzyme metabolism > tetrahydrofolate metabolism > tetrahydrofolate (THF) interconversions > 10-formyl-THF synthetase (1); Coenzyme metabolism > tetrahydrofolate metabolism > tetrahydrofolate (THF) interconversions > bifunctional 5,10-methylene-THF dehydrogenase and 5,10-methenyl-THF cyclohydrolase (5); Coenzyme metabolism > tetrahydrofolate metabolism > tetrahydrofolate (THF) interconversions > 5,10-methenyl-THF synthetase (3); Coenzyme metabolism > tetrahydrofolate metabolism > tetrahydrofolate (THF) interconversions > 5,10-methylene-THF reductase (1); Coenzyme metabolism > tetrahydrofolate metabolism > tetrahydrofolate (THF) interconversions > 5-formyl-THF cycloligase (1)

Coenzyme metabolism > tetrahydrofolate metabolism > tetrahydrofolate (THF) interconversions > 10-formyl-THF synthetase (1):
Ot_Chr2_g05735

Coenzyme metabolism > tetrahydrofolate metabolism > tetrahydrofolate (THF) interconversions > bifunctional 5,10-methylene-THF dehydrogenase and 5,10-methenyl-THF cyclohydrolase (5):
Ot_Chr1_g14192, Ot_Chr2_g06128, Ot_Chr2_gn32256, Ot_Chr5_g02943, Ot_Chr5_gn36270

Coenzyme metabolism > tetrahydrofolate metabolism > tetrahydrofolate (THF) interconversions > 5,10-methenyl-THF synthetase (3):
Ot_Chr2_g10871, Ot_Chr2_gn32700, Ot_Chr2_g10862

Coenzyme metabolism > tetrahydrofolate metabolism > tetrahydrofolate (THF) interconversions > 5,10-methylene-THF reductase (1):
Ot_Chr10_g17046

Coenzyme metabolism > tetrahydrofolate metabolism > tetrahydrofolate (THF) interconversions > 5-formyl-THF cycloligase (1):
Ot_Chr7_g16644
